# RNA biosynthesis > RNA polymerase II-dependent transcription > RNA polymerase-II phosphorylation/dephosphorylation > group-III phosphatase

Organism: Erigeron canadensis
Source: MapMan bin assignment (PLAZA 5.0)

Genes assigned to this bin (3):
- ECA236G1960
- ECA233G4869
- ECA234G2476

Identifier: 15.3.2.4
Parent bin: RNA biosynthesis > RNA polymerase II-dependent transcription > RNA polymerase-II phosphorylation/dephosphorylation
